Organism: Gottschalkia acidurici 9a. Proteins placed by automatic annotation (unreviewed entries).

Other members. Genes: aco (Curi_c11850, K0AWJ0)

Pathway: tricarboxylic acid cycle (carbohydrate metabolism) in Gottschalkia acidurici 9a.
